A KEGG organism pathway
Organism: Meriones unguiculatus (Mongolian gerbil) (Eukaryotes > Animals > Mammals > Rodents)
The steps and any description are KEGG's general ones. This genome's genes are matched to them by orthology.

Genes
  110553070: carbonyl reductase [NADPH] 1 [K00079; EC 1.1.1.184, 1.1.1.189, 1.1.1.197]
  132648611: carbonyl reductase [NADPH] 1 [K00079; EC 1.1.1.184, 1.1.1.189, 1.1.1.197]
  110564517: arylamine N-acetyltransferase 2 isoform X1 [K00622; EC 2.3.1.5]
  110564518: arylamine N-acetyltransferase 1 [K00622; EC 2.3.1.5]
  110564521: arylamine N-acetyltransferase 3-like [K00622; EC 2.3.1.5]
  110540486: UDP-glucuronosyltransferase 1A1 isoform X1 [K00699; EC 2.4.1.17]
  110541412: UDP-glucuronosyltransferase 2A1 isoform X1 [K00699; EC 2.4.1.17]
  110542442: UDP-glucuronosyltransferase 2B17-like isoform X1 [K00699; EC 2.4.1.17]
  110542446: UDP-glucuronosyltransferase 2B1-like isoform X1 [K00699; EC 2.4.1.17]
  110542799: UDP-glucuronosyltransferase 2B31-like isoform X1 [K00699; EC 2.4.1.17]
  110542840: UDP-glucuronosyltransferase 2A1-like [K00699; EC 2.4.1.17]
  110542873: UDP-glucuronosyltransferase 2A3-like [K00699; EC 2.4.1.17]
  110543221: UDP-glucuronosyltransferase 2B31-like isoform X1 [K00699; EC 2.4.1.17]
  110543424: UDP-glucuronosyltransferase 2B17-like [K00699; EC 2.4.1.17]
  110544441: UDP-glucuronosyltransferase 2B1 [K00699; EC 2.4.1.17]
  110554545: UDP-glucuronosyltransferase 1A8-like [K00699; EC 2.4.1.17]
  132646047: UDP-glucuronosyltransferase 2B17-like isoform X1 [K00699; EC 2.4.1.17]
  132653185: LOW QUALITY PROTEIN: UDP-glucuronosyltransferase 2B31-like [K00699; EC 2.4.1.17]
  110545508: glutathione S-transferase Mu 1 [K00799; EC 2.5.1.18]
  110545509: glutathione S-transferase Mu 7 isoform X2 [K00799; EC 2.5.1.18]
  110545510: glutathione S-transferase Mu 6 isoform X1 [K00799; EC 2.5.1.18]
  110545512: glutathione S-transferase Mu 3 [K00799; EC 2.5.1.18]
  110545513: glutathione S-transferase Mu 2-like [K00799; EC 2.5.1.18]
  Gstm4 (110545515): glutathione S-transferase Mu 4 isoform X2 [K00799; EC 2.5.1.18]
  110545532: glutathione S-transferase Mu 2 [K00799; EC 2.5.1.18]
  Gstm3 (110545544): glutathione S-transferase Mu 3 isoform X2 [K00799; EC 2.5.1.18]
  110548307: glutathione S-transferase alpha-5 [K00799; EC 2.5.1.18]
  110548312: glutathione S-transferase-like [K00799; EC 2.5.1.18]
  Mgst2 (110549425): microsomal glutathione S-transferase 2 isoform X1 [K00799; EC 2.5.1.18]
  Gsto2 (110550379): glutathione S-transferase omega-2 isoform X1 [K00799; EC 2.5.1.18]
  Gsto1 (110550383): glutathione S-transferase omega-1 [K00799; EC 2.5.1.18]
  Mgst3 (110551803): glutathione S-transferase 3, mitochondrial [K00799; EC 2.5.1.18]
  110558691: glutathione S-transferase theta-4 [K00799; EC 2.5.1.18]
  110558696: glutathione S-transferase theta-3 [K00799; EC 2.5.1.18]
  110558698: glutathione S-transferase theta-2-like isoform X2 [K00799; EC 2.5.1.18]
  Mgst1 (110558924): microsomal glutathione S-transferase 1 isoform X1 [K00799; EC 2.5.1.18]
  110560491: glutathione S-transferase alpha-4 [K00799; EC 2.5.1.18]
  110560493: glutathione S-transferase A2 [K00799; EC 2.5.1.18]
  110560494: glutathione S-transferase A2-like [K00799; EC 2.5.1.18]
  110560497: glutathione S-transferase A2-like [K00799; EC 2.5.1.18]
  132646041: glutathione S-transferase theta-1 [K00799; EC 2.5.1.18]
  110547991: sulfotransferase 1A1 [K01014; EC 2.8.2.1]
  Ephx1 (110559921): epoxide hydrolase 1 [K01253; EC 3.3.2.9]
  Hpgds (110564343): hematopoietic prostaglandin D synthase isoform X2 [K04097; EC 5.3.99.2, 2.5.1.18]
  110558545: cytochrome P450 1A1 [K07408; EC 1.14.14.1]
  110558530: cytochrome P450 1A2 [K07409; EC 1.14.14.1]
  110547086: cytochrome P450 1B1 [K07410; EC 1.14.14.1]
  110540047: cytochrome P450 2C50-like [K07413; EC 1.14.14.1]
  110540048: LOW QUALITY PROTEIN: cytochrome P450 2C18-like [K07413; EC 1.14.14.1]
  110540049: cytochrome P450 2C55 [K07413; EC 1.14.14.1]
  110540723: cytochrome P450 2C26-like isoform X1 [K07413; EC 1.14.14.1]
  110541031: cytochrome P450 2C29-like [K07413; EC 1.14.14.1]
  110541449: cytochrome P450 2C26 isoform X1 [K07413; EC 1.14.14.1]
  110546312: cytochrome P450 2C70-like isoform X2 [K07413; EC 1.14.14.1]
  110552973: cytochrome P450 2C44 [K07413; EC 1.14.14.1]
  110554760: cytochrome P450 2C70-like isoform X1 [K07413; EC 1.14.14.1]
  110540184: cytochrome P450 family 2 subfamily E1 [K07415; EC 1.14.14.-]
  110543942: cytochrome P450 3A1-like [K07424; EC 1.14.14.1]
  110544068: cytochrome P450 3A1-like isoform X1 [K07424; EC 1.14.14.1]
  110544433: cytochrome P450 3A1 isoform X1 [K07424; EC 1.14.14.1]
  110566940: cytochrome P450 3A9-like isoform X1 [K07424; EC 1.14.14.1]
  110566943: cytochrome P450 3A9 isoform X1 [K07424; EC 1.14.14.1]
  132650676: cytochrome P450 3A1-like isoform X1 [K07424; EC 1.14.14.1]
  132650978: cytochrome P450 3A1-like [K07424; EC 1.14.14.1]
  132651015: cytochrome P450 3A1-like [K07424; EC 1.14.14.1]
  132651152: cytochrome P450 3A1-like [K07424; EC 1.14.14.1]
  132651158: cytochrome P450 3A1-like [K07424; EC 1.14.14.1]
  132651174: cytochrome P450 3A1-like [K07424; EC 1.14.14.1]
  132651235: cytochrome P450 3A1-like [K07424; EC 1.14.14.1]
  Sult2a1 (110539543): sulfotransferase 2A1 [K11822; EC 2.8.2.14]
  Ptgs2 (110553489): prostaglandin G/H synthase 2 [K11987; EC 1.14.99.1]
  Gstk1 (110557979): glutathione S-transferase kappa 1 isoform X1 [K13299; EC 2.5.1.18]
  Hsd11b1 (110553509): 11-beta-hydroxysteroid dehydrogenase 1 [K15680; EC 1.1.1.146]
  110560369: glutathione S-transferase P [K23790; EC 2.5.1.18]
  110560370: glutathione S-transferase P-like [K23790; EC 2.5.1.18]

Name of this pathway: Chemical carcinogenesis - DNA adducts - Meriones unguiculatus (Mongolian gerbil)
KEGG pathway mun05204
Class: Human Diseases > Cancer: overview
